AMP biosynthesis via salvage pathway in Actinoplanes missouriensis 431

Class: Purine metabolism. Proteins placed by automatic annotation (unreviewed entries).

Sub-pathway: AMP from ADP
Step 1 of 1: adenylate kinase (EC 2.7.4.3). Genes: adk (AMIS_6240, I0GYK7), adk (AMIS_61190, I0HEA2)
  AMP + ATP = 2 ADP [RHEA:12973]

Sub-pathway: AMP from adenine
Step 1 of 1: adenine phosphoribosyltransferase (EC 2.4.2.7). Genes: apt (AMIS_62760, I0HEQ9)
  AMP + diphosphate = 5-phospho-alpha-D-ribose 1-diphosphate + adenine [RHEA:16609]
